S-adenosyl-L-methionine biosynthesis in Capnocytophaga ochracea DSM 7271

Class: Amino-acid biosynthesis. Proteins placed by automatic annotation (unreviewed entries).

Sub-pathway: S-adenosyl-L-methionine from L-methionine
Step 1 of 1: methionine adenosyltransferase (EC 2.5.1.6). Genes: metK (Coch_0271, C7M5M4)
  L-methionine + ATP + H2O = S-adenosyl-L-methionine + phosphate + diphosphate [RHEA:21080]
